Gluconeogenesis in Solilutibacter silvestris

Class: Carbohydrate biosynthesis. Proteins placed by automatic annotation (unreviewed entries).

Member: phosphoenolpyruvate carboxykinase (GTP) (EC 4.1.1.32). Genes: pckG (Lysil_1594, A0A2K1PX94)
  oxaloacetate + GTP = phosphoenolpyruvate + GDP + CO2 [RHEA:10388]
Member: pyruvate, water dikinase (EC 2.7.9.2). Genes: Lysil_2071 (A0A2K1PYM3)
  pyruvate + ATP + H2O = phosphoenolpyruvate + AMP + phosphate + 2 H(+) [RHEA:11364]
Member: glucose-6-phosphate isomerase (EC 5.3.1.9). Genes: pgi (Lysil_2156, A0A2K1PYY4)
  alpha-D-glucose 6-phosphate = beta-D-fructose 6-phosphate [RHEA:11816]
Member: triose-phosphate isomerase (EC 5.3.1.1). Genes: tpiA (Lysil_2192, A0A2K1PZ00)
  D-glyceraldehyde 3-phosphate = dihydroxyacetone phosphate [RHEA:18585]
